A KEGG organism pathway
Organism: Pseudomonas fulva (Prokaryotes > Bacteria > other Gammaproteobacteria > Pseudomonas)
Genes are placed on KEGG's reference pathway by orthology. The organism may not use every step.

Reaction sequence 1
1. Phosphoenolpyruvate + D-Erythrose 4-phosphate => 2-Dehydro-3-deoxy-D-arabino-heptonate 7-phosphate. Phosphoenolpyruvate + D-Erythrose 4-phosphate + H2O <=> 2-Dehydro-3-deoxy-D-arabino-heptonate 7-phosphate + Orthophosphate (R01826, EC 2.5.1.54). Catalysed by 3-deoxy-7-phosphoheptulonate synthase: Psefu_2551, Psefu_2702, Psefu_4434.
2. 2-Dehydro-3-deoxy-D-arabino-heptonate 7-phosphate => 3-Dehydroquinate. 2-Dehydro-3-deoxy-D-arabino-heptonate 7-phosphate <=> 3-Dehydroquinate + Orthophosphate (R03083, EC 4.2.3.4). Catalysed by 3-dehydroquinate synthase: Psefu_0428.
3. 3-Dehydroquinate <=> 3-Dehydroshikimate. 3-Dehydroquinate <=> 3-Dehydroshikimate + H2O (R03084, EC 4.2.1.10). Catalysed by 3-dehydroquinate dehydratase II: Psefu_2605, Psefu_4011, Psefu_1232.
4. 3-Dehydroshikimate <=> Shikimate. Shikimate + NADP+ <=> 3-Dehydroshikimate + NADPH + H+ (R02413, EC 1.1.1.25). Catalysed by shikimate dehydrogenase: Psefu_0050, Psefu_1231.
5. Shikimate => Shikimate 3-phosphate. ATP + Shikimate <=> ADP + Shikimate 3-phosphate (R02412, EC 2.7.1.71). Catalysed by shikimate kinase: Psefu_0427.
6. Shikimate 3-phosphate <=> 5-O-(1-Carboxyvinyl)-3-phosphoshikimate. Phosphoenolpyruvate + Shikimate 3-phosphate <=> Orthophosphate + 5-O-(1-Carboxyvinyl)-3-phosphoshikimate (R03460, EC 2.5.1.19). Catalysed by cyclohexadieny/prephenate dehydrogenase / 3-phosphoshikimate 1-carboxyvinyltransferase: Psefu_2020.
7. 5-O-(1-Carboxyvinyl)-3-phosphoshikimate => Chorismate. 5-O-(1-Carboxyvinyl)-3-phosphoshikimate <=> Chorismate + Orthophosphate (R01714, EC 4.2.3.5). Catalysed by chorismate synthase: Psefu_2081.

Reaction sequence 2
1. Chorismate => Anthranilate. Chorismate + Ammonia <=> Anthranilate + Pyruvate + H2O (R00985, EC 4.1.3.27). Catalysed by anthranilate synthase component I: Psefu_0579; anthranilate synthase component II: Psefu_0596. Alternatively: Chorismate + L-Glutamine <=> Anthranilate + Pyruvate + L-Glutamate (R00986, EC 4.1.3.27). Catalysed by anthranilate synthase component I: Psefu_0579; anthranilate synthase component II: Psefu_0596.
2. Anthranilate <=> N-(5-Phospho-D-ribosyl)anthranilate. N-(5-Phospho-D-ribosyl)anthranilate + Diphosphate <=> Anthranilate + 5-Phospho-alpha-D-ribose 1-diphosphate (R01073, EC 2.4.2.18). Catalysed by anthranilate phosphoribosyltransferase: Psefu_0597.
3. N-(5-Phospho-D-ribosyl)anthranilate <=> 1-(2-Carboxyphenylamino)-1-deoxy-D-ribulose 5-phosphate (R03509, EC 5.3.1.24). Catalysed by phosphoribosylanthranilate isomerase: Psefu_3068.
4. 1-(2-Carboxyphenylamino)-1-deoxy-D-ribulose 5-phosphate <=> Indoleglycerol phosphate. 1-(2-Carboxyphenylamino)-1-deoxy-D-ribulose 5-phosphate <=> Indoleglycerol phosphate + CO2 + H2O (R03508, EC 4.1.1.48). Catalysed by indole-3-glycerol phosphate synthase: Psefu_0598.
5. Indoleglycerol phosphate <=> L-Tryptophan. L-Serine + Indoleglycerol phosphate <=> L-Tryptophan + D-Glyceraldehyde 3-phosphate + H2O (R02722, EC 4.2.1.20). Catalysed by tryptophan synthase alpha chain: Psefu_0144; tryptophan synthase beta chain: Psefu_0145.

Reaction sequence 3
1. Chorismate <=> Prephenate (R01715, EC 5.4.99.5). Catalysed by chorismate mutase / prephenate dehydratase: Psefu_2018.
2. Prephenate => Phenylpyruvate. Prephenate <=> Phenylpyruvate + H2O + CO2 (R01373, EC 4.2.1.51, 4.2.1.91). Catalysed by cyclohexadienyl dehydratase: Psefu_3986; chorismate mutase / prephenate dehydratase: Psefu_2018.
3. Phenylpyruvate <=> L-Phenylalanine. L-Phenylalanine + 2-Oxoglutarate <=> Phenylpyruvate + L-Glutamate (R00694, EC 2.6.1.57, 2.6.1.9). Catalysed by histidinol-phosphate aminotransferase: Psefu_2019, Psefu_3660; aromatic-amino-acid transaminase: Psefu_3086.

Reaction sequence 4
1. Chorismate <=> Prephenate. Reaction R01715 (Psefu_2018), as in step 1 of reaction sequence 3.
2. Prephenate => L-Arogenate. Oxaloacetate + L-Arogenate <=> L-Aspartate + Prephenate (R01731, EC 2.6.1.57). Catalysed by aromatic-amino-acid transaminase: Psefu_3086.
3. L-Arogenate => L-Tyrosine. L-Arogenate + NAD+ <=> L-Tyrosine + CO2 + NADH + H+ (R00732, EC 1.3.1.43). Catalysed by cyclohexadieny/prephenate dehydrogenase / 3-phosphoshikimate 1-carboxyvinyltransferase: Psefu_2020.

Reaction sequence 5
1. Chorismate <=> Prephenate. Reaction R01715 (Psefu_2018), as in step 1 of reaction sequence 3.
2. Prephenate <=> 3-(4-Hydroxyphenyl)pyruvate. Prephenate + NAD+ <=> 3-(4-Hydroxyphenyl)pyruvate + CO2 + NADH + H+ (R01728, EC 1.3.1.12). Catalysed by cyclohexadieny/prephenate dehydrogenase / 3-phosphoshikimate 1-carboxyvinyltransferase: Psefu_2020.
3. 3-(4-Hydroxyphenyl)pyruvate <=> L-Tyrosine. L-Tyrosine + 2-Oxoglutarate <=> 3-(4-Hydroxyphenyl)pyruvate + L-Glutamate (R00734, EC 2.6.1.57, 2.6.1.9). Catalysed by histidinol-phosphate aminotransferase: Psefu_2019, Psefu_3660; aromatic-amino-acid transaminase: Psefu_3086.

Further reactions
L-Arogenate => L-Phenylalanine. L-Arogenate <=> L-Phenylalanine + H2O + CO2 (R00691, EC 4.2.1.51, 4.2.1.91). Catalysed by cyclohexadienyl dehydratase: Psefu_3986; chorismate mutase / prephenate dehydratase: Psefu_2018.
3-Dehydroshikimate => 3,4-Dihydroxybenzoate. 3-Dehydroshikimate <=> 3,4-Dihydroxybenzoate + H2O (R01627, EC 4.2.1.118). Catalysed by 3-dehydroshikimate dehydratase: Psefu_2608.
Shikimate <=> 3-Dehydroshikimate. Shikimate + PQQ <=> 3-Dehydroshikimate + PQQH2 (R02415, EC 1.1.5.8). Catalysed by quinate dehydrogenase (quinone): Psefu_2215.
Shikimate <=> 3-Dehydroshikimate. Shikimate + NAD+ <=> 3-Dehydroshikimate + NADH + H+ (R06847, EC 1.1.1.24). Catalysed by quinate/shikimate dehydrogenase (NAD+): Psefu_2606.
Indoleglycerol phosphate <=> Indole. Indoleglycerol phosphate <=> Indole + D-Glyceraldehyde 3-phosphate (R02340, EC 4.2.1.20). Catalysed by tryptophan synthase alpha chain: Psefu_0144; tryptophan synthase beta chain: Psefu_0145.
Indole => L-Tryptophan. L-Serine + Indole <=> L-Tryptophan + H2O (R00674, EC 4.2.1.20). Catalysed by tryptophan synthase alpha chain: Psefu_0144; tryptophan synthase beta chain: Psefu_0145.
L-Phenylalanine => L-Tyrosine. Tetrahydrobiopterin + L-Phenylalanine + Oxygen <=> Dihydrobiopterin + L-Tyrosine + H2O (R01795, EC 1.14.16.1). Catalysed by phenylalanine-4-hydroxylase: Psefu_2666.
Quinate <=> 3-Dehydroquinate. Quinate + NAD+ <=> 3-Dehydroquinate + NADH + H+ (R01872, EC 1.1.1.24). Catalysed by quinate/shikimate dehydrogenase (NAD+): Psefu_2606.
Quinate <=> 3-Dehydroquinate. Quinate + PQQ <=> PQQH2 + 3-Dehydroquinate (R01873, EC 1.1.5.8). Catalysed by quinate dehydrogenase (quinone): Psefu_2215.

Compounds on the reference map, across all species
Phosphoenolpyruvate; L-Tryptophan; L-Phenylalanine; L-Tyrosine; Anthranilate; 5-Phospho-alpha-D-ribose 1-diphosphate; Phenylpyruvate; 3,4-Dihydroxybenzoate; Chorismate; Prephenate; D-Erythrose 4-phosphate; Quinate; D-Fructose 1,6-bisphosphate; L-Aspartate 4-semialdehyde; Indole; Shikimate; 3-Hydroxybenzoate; L-Arogenate; 3-Dehydroquinate; D-Fructose 1-phosphate; 3-(4-Hydroxyphenyl)pyruvate; 5-O-(1-Carboxyvinyl)-3-phosphoshikimate; 1-(2-Carboxyphenylamino)-1-deoxy-D-ribulose 5-phosphate; 3-Dehydroshikimate; Shikimate 3-phosphate; Indoleglycerol phosphate; N-(5-Phospho-D-ribosyl)anthranilate; 2-Dehydro-3-deoxy-D-arabino-heptonate 7-phosphate; 6-Deoxy-5-ketofructose 1-phosphate; 2-Amino-3,7-dideoxy-D-threo-hept-6-ulosonic acid; L-Homophenylalanine; 2-Oxo-4-phenylbutyric acid; 2-Benzylmalic acid; 3-Benzylmalic acid; (4R,5R)-4,5-Dihydroxycyclohexa-1(6),2-diene-1-carboxylate

The pathway described above: Phenylalanine, tyrosine and tryptophan biosynthesis - Pseudomonas fulva
KEGG pathway pfv00400
Class: Metabolism > Amino acid metabolism

Modules complete in this genome
Shikimate pathway, phosphoenolpyruvate + erythrose-4P => chorismate (M00022)
Tryptophan biosynthesis, chorismate => tryptophan (M00023)
Phenylalanine biosynthesis, chorismate => phenylpyruvate => phenylalanine (M00024)
Tyrosine biosynthesis, chorismate => arogenate => tyrosine (M00040)

Related pathways
Glycolysis / Gluconeogenesis; Pentose phosphate pathway; Ubiquinone and other terpenoid-quinone biosynthesis; Tyrosine metabolism; Phenylalanine metabolism; Benzoate degradation; Tryptophan metabolism; Carbon fixation by Calvin cycle; Folate biosynthesis
